L-lysine biosynthesis via AAA pathway in Rhodosalinus halophilus

Class: Amino-acid biosynthesis. Proteins placed by automatic annotation (unreviewed entries).

Sub-pathway: L-lysine from L-alpha-aminoadipate (fungal route)
Step 3 of 3: saccharopine dehydrogenase (NAD(+), L-lysine-forming) (EC 1.5.1.7). Genes: DRV85_07570 (A0A365U9Q1)
  L-saccharopine + NAD(+) + H2O = L-lysine + 2-oxoglutarate + NADH + H(+) [RHEA:12440]
